# DNA replication - Streptococcus intermedius JTH08
KEGG pathway sie03030
Organism: Streptococcus intermedius JTH08 (Prokaryotes > Bacteria > Bacilli > Streptococcus)
The steps and any description are KEGG's general ones. This genome's genes are matched to them by orthology.
Class: Genetic Information Processing > Replication and repair

A complex network of interacting proteins and enzymes is required for DNA replication. Generally, DNA replication follows a multistep enzymatic pathway. At the DNA replication fork, a DNA helicase (DnaB or MCM complex) precedes the DNA synthetic machinery and unwinds the duplex parental DNA in cooperation with the SSB or RPA. On the leading strand, replication occurs continuously in a 5 to 3 direction, whereas on the lagging strand, DNA replication occurs discontinuously by synthesis and joining of short Okazaki fragments. In prokaryotes, the leading strand replication apparatus consists of a DNA polymerase (pol III core), a sliding clamp (beta), and a clamp loader (gamma delta complex). The DNA primase (DnaG) is needed to form RNA primers. Normally, during replication of the lagging-strand DNA template, an RNA primer is removed either by an RNase H or by the 5 to 3 exonuclease activity of DNA pol I, and the DNA ligase joins the Okazaki fragments. In eukaryotes, three DNA polymerases (alpha, delta, and epsilon) have been identified. DNA primase forms a permanent complex with DNA polymerase alpha. PCNA and RFC function as a clamp and a clamp loader. FEN 1 and RNase H1 remove the RNA from the Okazaki fragments and DNA ligase I joins the DNA.

Genes:
* dnaE (SCIM_1065): DNA-polymerase III alpha-chain [K02337; EC 2.7.7.7]
* polC (SCIM_1401): DNA polymerase III [K03763; EC 2.7.7.7]
* SCIM_0444: DNA polymerase III delta' subunit homolog [K02341; EC 2.7.7.7]
* SCIM_0492: conserved hypothetical protein [K02340; EC 2.7.7.7]
* dnaN (SCIM_0002): DNA polymerase III subunit beta [K02338; EC 2.7.7.7]
* dnaB (SCIM_1677): replicative DNA helicase [K02314; EC 5.6.2.3]
* dnaG (SCIM_0834): DNA primase [K02316; EC 2.7.7.101]
* ssb2 (SCIM_1465): single-strand DNA-binding protein [K03111]
* SCIM_0258: single-strand binding protein [K03111]
* SCIM_0762: conserved hypothetical protein [K03111]
* SCIM_0783: hypothetical protein [K03111]
* SCIM_0878: ribonuclease HII [K03470; EC 3.1.26.4]
* rnhC (SCIM_0193): ribonuclease HIII [K03471; EC 3.1.26.4]
* polA (SCIM_1562): DNA polymerase I [K02335; EC 2.7.7.7]
* ligA (SCIM_0894): DNA ligase [K01972; EC 6.5.1.2]
